A KEGG organism pathway
Organism: Microlunatus elymi (Prokaryotes > Bacteria > Actinomycetota > Microlunatus)
Genes are placed on KEGG's reference pathway by orthology. The organism may not use every step.
Only part of this genome's gene assignments is listed here.

[Reactions]
- 3-Oxo-OPC8-CoA => OPC6-CoA. OPC6-CoA + Acetyl-CoA <=> CoA + 3-Oxo-OPC8-CoA (R07891, EC 2.3.1.16). Catalysed by acetyl-CoA acyltransferase: FOE78_02385, FOE78_12590.
- 3-Oxo-OPC6-CoA => OPC4-CoA. OPC4-CoA + Acetyl-CoA <=> CoA + 3-Oxo-OPC6-CoA (R07895, EC 2.3.1.16). Catalysed by acetyl-CoA acyltransferase: FOE78_02385, FOE78_12590.
- 3-Oxo-OPC4-CoA => (+)-7-Isojasmonic acid CoA. (+)-7-Isojasmonic acid CoA + Acetyl-CoA <=> CoA + 3-Oxo-OPC4-CoA (R07899, EC 2.3.1.16). Catalysed by acetyl-CoA acyltransferase: FOE78_02385, FOE78_12590.

The pathway described above: alpha-Linolenic acid metabolism - Microlunatus elymi
KEGG pathway mik00592
Class: Metabolism > Lipid metabolism
